Target: TMEM127
Organism: Homo sapiens
Evidence: text mining, prediction, high-throughput screens or automatic expansion of pathway diagrams; not curated as such by hand
Identifier: O75204
Protein name: Transmembrane protein 127

Text-mined or predicted regulation:
1. Transcription factors without a cited paper, each regulates transcription of TMEM127: CEBPA, CTCF, E2F1, E2F4, EGR1, ETS1, FOS, FOXA1, HNF4A, MITF, STAT1, TFAP2C [PAZAR, DoRothEA confidence D]; FOSL2, SIX5 [ENCODE-proximal]; KLF13 [ReMap, DoRothEA confidence D]; MNT [ARACNe-GTEx, ReMap, DoRothEA confidence C]